Organism: Saccharibacillus brassicae. Proteins placed by automatic annotation (unreviewed entries).

Sub-pathway: glutaryl-CoA from L-lysine
Step 6 of 6: dihydrolipoyllysine-residue succinyltransferase (EC 2.3.1.61). Genes: odhB (FFV09_20055, A0A4Y6V376)
  N(6)-[(R)-dihydrolipoyl]-L-lysyl-[protein] + succinyl-CoA = N(6)-[(R)-S(8)-succinyldihydrolipoyl]-L-lysyl-[protein] + CoA [RHEA:15213]

Pathway: L-lysine degradation via saccharopine pathway (amino-acid degradation) in Saccharibacillus brassicae.
